L-tryptophan biosynthesis in Amycolatopsis saalfeldensis

Class: Amino-acid biosynthesis. Proteins placed by automatic annotation (unreviewed entries).

Sub-pathway: L-tryptophan from chorismate
Step 1 of 5: anthranilate synthase (EC 4.1.3.27). Genes: trpE (SAMN04489732_10675, A0A1H8WZK9)
  chorismate + L-glutamine = anthranilate + pyruvate + L-glutamate + H(+) [RHEA:21732]
Step 2 of 5: anthranilate phosphoribosyltransferase (EC 2.4.2.18). Genes: trpD (SAMN04489732_14033, A0A1H8YPY4)
  N-(5-phospho-beta-D-ribosyl)anthranilate + diphosphate = 5-phospho-alpha-D-ribose 1-diphosphate + anthranilate [RHEA:11768]
Step 4 of 5: indole-3-glycerol-phosphate synthase (EC 4.1.1.48). Genes: trpC (SAMN04489732_10677, A0A1H8WZG7)
  1-(2-carboxyphenylamino)-1-deoxy-D-ribulose 5-phosphate + H(+) = (1S,2R)-1-C-(indol-3-yl)glycerol 3-phosphate + CO2 + H2O [RHEA:23476]
Step 5 of 5: tryptophan synthase (EC 4.2.1.20). Genes: trpB (SAMN04489732_10678, A0A1H8WZ50), trpA (SAMN04489732_10679, A0A1H8X0J5)
  (1S,2R)-1-C-(indol-3-yl)glycerol 3-phosphate + L-serine = D-glyceraldehyde 3-phosphate + L-tryptophan + H2O [RHEA:10532]
